Organism: Lotus japonicus
Source: MapMan bin assignment (PLAZA 5.0)

Component OEC33/PsbO (3):
LjContig00103g0024207, Lj4g0019824, Lj2g0016937

Component OEC23/PsbP (2):
Lj6g0020294 LjContig00049g0021127

Component OEC16/PsbQ (1):
Lj3g0019605

MapMan bin: Photosynthesis > photophosphorylation > photosystem II > PS-II complex > oxygen-evolving center (OEC) extrinsic components
Identifier: 1.1.1.2.2
Parent bin: Photosynthesis > photophosphorylation > photosystem II > PS-II complex
Child terms with annotated genes: Photosynthesis > photophosphorylation > photosystem II > PS-II complex > oxygen-evolving center (OEC) extrinsic components > component OEC33/PsbO (3); Photosynthesis > photophosphorylation > photosystem II > PS-II complex > oxygen-evolving center (OEC) extrinsic components > component OEC23/PsbP (2); Photosynthesis > photophosphorylation > photosystem II > PS-II complex > oxygen-evolving center (OEC) extrinsic components > component OEC16/PsbQ (1)
